Butanoate metabolism in Streptomyces melanosporofaciens DSM 40318
Subsystem of EMBL GEMs Streptomyces melanosporofaciens DSM 40318, a genome-scale metabolic model of Streptomyces melanosporofaciens DSM 40318. It holds 4 reactions and 5 genes.
The model file names no subsystems; reactions are grouped by the subsystem or pathway that their identifiers have in BiGG, VMH, KEGG or MetaCyc, so a group may be only a fragment of its pathway.

reaction | equation | compartment | EC | gene rule | PMID
4HBCOAH: 4-hydroxybutanoyl-CoA dehydratase | 4-Hydroxybutanoyl-CoA -> H2O + Vinylacetyl-CoA | cytosol | - | WP_093468992.1 | -
BTDD_RR: R R  butanediol dehydrogenase | Nicotinamide adenine dinucleotide + R R 2 3 Butanediol <-> H+ + Nicotinamide adenine dinucleotide - reduced + R Acetoin | cytosol | 1.1.1.4 | WP_093468303.1 or WP_093469750.1 | -
ACTDa: Acetoin dehydrogenase | Nicotinamide adenine dinucleotide phosphate + R Acetoin -> H+ + Nicotinamide adenine dinucleotide phosphate - reduced + Diacetyl | cytosol | - | WP_093469920.1 | -
HCO3E: HCO3 equilibration reaction | CO2 + H2O <-> H+ + Bicarbonate | cytosol | 4.2.1.1 | WP_093463677.1 (can also be spontaneous) | -